RNA Polymerase III Transcription Initiation From Type 1 Promoter

Organism: Bos taurus
Source: Reactome R-BTA-76061

Inferred computationally, by protein orthology, from the curated human pathway; names of forms and residue numbers follow that pathway's proteins.

PMID: 3967290, 6153931, 3972795, 7226225, 6356356

Parent pathway: RNA Polymerase III Transcription Initiation

Steps in order:

1. Binding of TFIIIA To type 1 Promoter
Reaction: DNA with RNA Polymerase III Type 1 Closed Promoter + GTF3A => TFIIIA:Type 1 Promoter complex
Compartment: nucleoplasm
Where:
  TFIIIA:Type 1 Promoter complex = complex of DNA with RNA Polymerase III Type 1 Closed Promoter, GTF3A
PMID: 1438283, 9242690, 7789179, 7001457
Leads to: step 2

2. Binding of TFIIIC to TFIIIA:Type I Promoter complex
Reaction: TFIIIC + TFIIIA:Type 1 Promoter complex => TFIIIC:TFIIIA:Type I Promoter Complex
Compartment: nucleoplasm
Where:
  TFIIIC = complex of Ghost homologue of GTF3C6, GTF3C1, GTF3C2, GTF3C5, GTF3C4, GTF3C3
  TFIIIC:TFIIIA:Type I Promoter Complex = complex of TFIIIC, DNA with RNA Polymerase III Type 1 Closed Promoter, GTF3A
PMID: 1447193, 2684647, 10373544, 10523658
Leads to: step 3

3. Binding of TFIIIB to TFIIIC:TFIIIA:Type I Promoter complex
Reaction: TFIIIC:TFIIIA:Type I Promoter Complex + TFIIIB-Type 1 and 2 Promoter Selective Complex => TFIIIB:TFIIIC:TFIIIA:Type 1 Promoter Complex
Compartment: nucleoplasm
Where:
  TFIIIB-Type 1 and 2 Promoter Selective Complex = complex of BDP1, BRF1, F1MKV5
  TFIIIB:TFIIIC:TFIIIA:Type 1 Promoter Complex = complex of TFIIIC:TFIIIA:Type I Promoter Complex, TFIIIB-Type 1 and 2 Promoter Selective Complex
PMID: 11684692, 2303478, 8598299, 10373544, 10523658
Leads to: step 4

4. Recruitment of RNA polymerase III to TFIIIB:TFIIIC:TFIIIA:Type 1 Promoter Complex
Reaction: TFIIIB:TFIIIC:TFIIIA:Type 1 Promoter Complex + RNA Polymerase III Holoenzyme => RNA polymerase III:TFIIIB:TFIIIC:TFIIIA:Type 1 Promoter Complex
Compartment: nucleoplasm
Where:
  RNA Polymerase III Holoenzyme = complex of POLR2K, POLR1C, POLR3B, POLR3A, POLR2E, Ghost homologue of POLR1D, POLR2F, HsRPC6:HsRPC3:HsRPC7, HsRPC4:HsRPC5, Ghost homologue of POLR3K, POLR2L, POLR2H, HsRPC8:HsRPC9
  HsRPC6:HsRPC3:HsRPC7 = complex of POLR3C, RPC7/RPC7-like, POLR3F
  RPC7/RPC7-like = any of POLR3G, POLR3GL
  HsRPC4:HsRPC5 = complex of POLR3E, POLR3D
  HsRPC8:HsRPC9 = complex of CRCP, POLR3H
  RNA polymerase III:TFIIIB:TFIIIC:TFIIIA:Type 1 Promoter Complex = complex of TFIIIB:TFIIIC:TFIIIA:Type 1 Promoter Complex, RNA Polymerase III Holoenzyme
PMID: 1946469, 8423814, 9171375, 8407894, 2404611, 19896182, 9312031, 7995525, 7568218

Participating genes (25): BDP1, BRF1, CRCP, F1MKV5, GTF3A, GTF3C1, GTF3C2, GTF3C3, GTF3C4, GTF3C5, POLR1C, POLR2E, POLR2F, POLR2H, POLR2K, POLR2L, POLR3A, POLR3B, POLR3C, POLR3D, POLR3E, POLR3F, POLR3G, POLR3GL, POLR3H